CDP-diacylglycerol biosynthesis in Sutterella wadsworthensis 2_1_59BFAA

Class: Phospholipid metabolism. Proteins placed by automatic annotation (unreviewed entries).

Sub-pathway: CDP-diacylglycerol from sn-glycerol 3-phosphate
Step 3 of 3: phosphatidate cytidylyltransferase (EC 2.7.7.41). Genes: HMPREF9465_01109 (K1KHV8)
  a 1,2-diacyl-sn-glycero-3-phosphate + CTP + H(+) = a CDP-1,2-diacyl-sn-glycerol + diphosphate [RHEA:16229]
